MapMan bin: Nucleotide metabolism > deoxynucleotides > salvage pathway > multisubstrate deoxyribonucleoside kinase (TK2)
Species: Magnolia biondii
Database: MapMan bin assignment (PLAZA 5.0)
Identifier: 6.3.2.2
Parent bin: Nucleotide metabolism > deoxynucleotides > salvage pathway

Genes assigned to this bin (1):
- MBI17_g21473_MAGBIO
